Organism: Panicum hallii
Source: MapMan bin assignment (PLAZA 5.0)

Genes assigned to this bin (1):
- Pahal.9G502000

MapMan bin: Protein homeostasis > protein quality control > ER Quality Control (ERQC) machinery > BiP chaperone system > co-chaperone (ERdj3a)
Identifier: 19.1.1.2.2
Parent bin: Protein homeostasis > protein quality control > ER Quality Control (ERQC) machinery > BiP chaperone system
